Organism: Mus musculus (translated from human by orthology)

Regulation collected from pathway and interaction resources:
1. Nectin2 (Nectin-2) activates [this gene product] [CellChatDB, HINT, ICELLNET, IntAct, KEGG, Lit-BM-17, connectomeDB2020; PMID 21982860, 27978489, 28515320, 27192565, 19815499]
2. Nectin3 (Nectin-3) activates [this gene product] [CellChatDB, CellPhoneDB, ICELLNET, KEGG, Lit-BM-17, UniProt; PMID 1313846, 30759143, 26927206, 21982860]
3. Nectin4 (Nectin-4) acts on [this gene product] [Cellinker, Lit-BM-17, connectomeDB2020; PMID 32589946, 21982860, 32503945]
4. Ace2 (Angiotensin-converting enzyme 2) acts on [this gene product] [Cellinker; PMID 32589946]
5. Fcgr2b acts on [this gene product] [Cellinker, Wojtowicz2020; PMID 32822567]
6. Lck (Proto-oncogene tyrosine-protein kinase LCK) acts on [this gene product] [PhosphoSite; PMID 23154388]
7. Reck (Reversion-inducing cysteine-rich protein with Kazal motifs) acts on [this gene product] [Cellinker; PMID 32589946]
8. Sirpa (Tyrosine-protein phosphatase non-receptor type substrate 1) acts on [this gene product] [Cellinker; PMID 32589946]
9. Sirpb1b acts on [this gene product] [Cellinker; PMID 32589946]
10. Signalling regulators without a cited paper, each acts on [this gene product]: Fyn [PhosphoSite]
11. Signalling regulators without a cited paper, each activates [this gene product]: Prr3 [KEGG]
12. Ar (Androgen receptor) regulates transcription of [this gene product] [HTRIdb; PMID 20610535]
13. Foxp3 (Forkhead box protein P3) regulates transcription of [this gene product] [HTRIdb; PMID 20554955]

Target: Tigit
Identifier: A0A0B4J1G6